L-arabinose degradation via L-ribulose in Mycolicibacterium aurum

Class: Carbohydrate degradation. Proteins placed by automatic annotation (unreviewed entries).

Sub-pathway: D-xylulose 5-phosphate from L-arabinose (bacterial route)
Step 1 of 3: L-arabinose isomerase (EC 5.3.1.4). Genes: araA (NCTC10437_01863, A0A448ILI5)
  beta-L-arabinopyranose = L-ribulose [RHEA:14821]
Step 2 of 3: ribulokinase (EC 2.7.1.16). Genes: araB (NCTC10437_01861, A0A448ILE3)
  D-ribulose + ATP = D-ribulose 5-phosphate + ADP + H(+) [RHEA:17601]
  L-ribulose + ATP = L-ribulose 5-phosphate + ADP + H(+) [RHEA:22072]
